MapMan bin: protein > synthesis > ribosomal protein > eukaryotic > 40S subunit > S29
Species: Eucalyptus grandis
Database: MapMan bin assignment (MapMan 3, Phytozome 201)
Identifier: 29.2.1.2.1.29
Parent bin: protein > synthesis > ribosomal protein > eukaryotic > 40S subunit

Genes assigned to this bin (1):
- EUGRSUZ_F02264
